Organism: Homo sapiens
Evidence: text mining, prediction, high-throughput screens or automatic expansion of pathway diagrams; not curated as such by hand

Text-mined or predicted regulation:
1. Transcription factors without a cited paper, each regulates transcription of [this gene product]: CTCF, EGR1, FOXP1, HNF4A, ZNF263 [PAZAR, DoRothEA confidence D]

Intercellular roles and location: intracellular

Target: KIF19
Identifier: Q2TAC6
Protein name: Kinesin-like protein KIF19